Pathway: Pyruvate metabolism - Wohlfahrtiimonas chitiniclastica
KEGG pathway wcn00620
Organism: Wohlfahrtiimonas chitiniclastica (Prokaryotes > Bacteria > other Gammaproteobacteria > Wohlfahrtiimonas)
Genes are placed on KEGG's reference pathway by orthology. The organism may not use every step.
Class: Metabolism > Carbohydrate metabolism

## Pyruvate oxidation, pyruvate => acetyl-CoA (module M00307, complete in this genome)
1) Pyruvate + Thiamin diphosphate => 2-(alpha-Hydroxyethyl)thiamine diphosphate. Pyruvate + Thiamin diphosphate <=> 2-(alpha-Hydroxyethyl)thiamine diphosphate + CO2 (R00014, EC 1.2.4.1). Catalysed by pyruvate dehydrogenase E1 component: aceE (PE074_08500).
2) 2-(alpha-Hydroxyethyl)thiamine diphosphate + Enzyme N6-(lipoyl)lysine <=> [Dihydrolipoyllysine-residue acetyltransferase] S-acetyldihydrolipoyllysine + Thiamin diphosphate (R03270, EC 1.2.4.1). Catalysed by pyruvate dehydrogenase E1 component: aceE.
3) [Dihydrolipoyllysine-residue acetyltransferase] S-acetyldihydrolipoyllysine <=> Acetyl-CoA + Enzyme N6-(dihydrolipoyl)lysine. Acetyl-CoA + Enzyme N6-(dihydrolipoyl)lysine <=> CoA + [Dihydrolipoyllysine-residue acetyltransferase] S-acetyldihydrolipoyllysine (R02569, EC 2.3.1.12). Catalysed by pyruvate dehydrogenase E2 component (dihydrolipoyllysine-residue acetyltransferase): aceF (PE074_08505).
- Alternative to steps 1-3: Pyruvate => Acetyl-CoA. Pyruvate + CoA + NAD+ <=> Acetyl-CoA + CO2 + NADH + H+ (R00209, EC 1.2.1.104). Catalysed by pyruvate dehydrogenase E1 component: aceE; dihydrolipoyl dehydrogenase: lpdA (PE074_04260), lpdA (PE074_08515); pyruvate dehydrogenase E2 component (dihydrolipoyllysine-residue acetyltransferase): aceF.
4) Enzyme N6-(dihydrolipoyl)lysine <=> Enzyme N6-(lipoyl)lysine. Enzyme N6-(dihydrolipoyl)lysine + NAD+ <=> Enzyme N6-(lipoyl)lysine + NADH + H+ (R07618, EC 1.8.1.4). Catalysed by dihydrolipoyl dehydrogenase: lpdA.

## Further reactions
- (S)-Malate <=> Pyruvate + CO2. (S)-Malate + NADP+ <=> Pyruvate + CO2 + NADPH + H+ (R00216, EC 1.1.1.40). Catalysed by malate dehydrogenase (oxaloacetate-decarboxylating)(NADP+): PE074_04590.
- Acetyl phosphate <=> Acetate. ATP + Acetate <=> ADP + Acetyl phosphate (R00315, EC 2.7.2.1). Catalysed by acetate kinase: PE074_08380.
- Phosphoenolpyruvate => Pyruvate. ATP + Pyruvate <=> ADP + Phosphoenolpyruvate (R00200, EC 2.7.1.40). Catalysed by pyruvate kinase: pyk (PE074_09160), pykF (PE074_09435).
- Acetyl-CoA + Formate <=> Pyruvate. Acetyl-CoA + Formate <=> CoA + Pyruvate (R00212, EC 2.3.1.54). Catalysed by formate C-acetyltransferase: pflB (PE074_08660).
- Pyruvate => Oxaloacetate. ATP + Pyruvate + HCO3- <=> ADP + Orthophosphate + Oxaloacetate (R00344, EC 6.4.1.1). Catalysed by pyruvate carboxylase: PE074_07580.
- Pyruvate => Acetate. Pyruvate + Ubiquinone + H2O <=> Acetate + Ubiquinol + CO2 (R03145, EC 1.2.5.1). Catalysed by pyruvate dehydrogenase (quinone): PE074_04065.
- Acetate <=> Acetyl-CoA. Succinyl-CoA + Acetate <=> Acetyl-CoA + Succinate (R10343, EC 2.8.3.18). Catalysed by succinyl-CoA:acetate CoA-transferase: PE074_00025.
- Acetyl-CoA => Malonyl-CoA. ATP + Acetyl-CoA + HCO3- <=> ADP + Orthophosphate + Malonyl-CoA (R00742, EC 6.4.1.2). Catalysed by acetyl-CoA carboxylase, biotin carboxylase subunit: accC (PE074_09680); acetyl-CoA carboxylase carboxyl transferase subunit alpha: PE074_06240; acetyl-CoA carboxylase carboxyl transferase subunit beta: accD (PE074_09705); acetyl-CoA carboxylase biotin carboxyl carrier protein: accB (PE074_09675).
- Acetyl-CoA => alpha-Isopropylmalate. alpha-Isopropylmalate + CoA <=> Acetyl-CoA + 3-Methyl-2-oxobutanoic acid + H2O (R01213, EC 2.3.3.13). Catalysed by 2-isopropylmalate synthase: leuA (PE074_09825).
- (R)-Lactate => Pyruvate. (R)-Lactate + Acceptor <=> Pyruvate + Reduced acceptor (R00297, EC 1.1.99.6). Catalysed by D-lactate dehydrogenase: PE074_06195.
- Oxaloacetate <=> Phosphoenolpyruvate. ATP + Oxaloacetate <=> ADP + Phosphoenolpyruvate + CO2 (R00341, EC 4.1.1.49). Catalysed by phosphoenolpyruvate carboxykinase (ATP): pckA (PE074_00645).
- Phosphoenolpyruvate => Pyruvate. Nucleoside triphosphate + Pyruvate <=> NDP + Phosphoenolpyruvate (R02320, EC 2.7.1.40). Catalysed by pyruvate kinase: pyk, pykF.
- (S)-Malate <=> Fumarate. (S)-Malate <=> Fumarate + H2O (R01082, EC 4.2.1.2). Catalysed by fumarate hydratase, class I: PE074_05595; fumarate hydratase, class II: fumC (PE074_07120).
- (S)-Malate <=> Oxaloacetate. (S)-Malate + FAD <=> Oxaloacetate + FADH2 (R01257, EC 1.1.5.4). Catalysed by malate dehydrogenase (quinone): mqo (PE074_09050).
- (S)-Lactate => Pyruvate. (S)-Lactate + 2 Ferricytochrome c <=> Pyruvate + 2 Ferrocytochrome c + 2 H+ (R00196, EC 1.1.2.3). Catalysed by L-lactate dehydrogenase (cytochrome): lldD (PE074_06190).
- Acetaldehyde <=> Acetate. Acetaldehyde + NAD+ + H2O <=> Acetate + NADH + H+ (R00710, EC 1.2.1.3). Catalysed by aldehyde dehydrogenase (NAD+): PE074_02750.
- Ethanol <=> Acetaldehyde. Ethanol + NAD+ <=> Acetaldehyde + NADH + H+ (R00754, EC 1.1.1.1). Catalysed by alcohol dehydrogenase: yiaY (PE074_00440).
- (R)-S-Lactoylglutathione <=> Methylglyoxal. (R)-S-Lactoylglutathione <=> Glutathione + Methylglyoxal (R02530, EC 4.4.1.5). Catalysed by lactoylglutathione lyase: PE074_05255.

## Other genes on the map
- PE074_02085: glyoxylate/hydroxypyruvate reductase

## Modules complete in this genome
- Pyruvate oxidation, pyruvate => acetyl-CoA (M00307)
